Pyridoxal 5'-phosphate biosynthesis in Actinocorallia herbida

Class: Cofactor biosynthesis. Proteins placed by automatic annotation (unreviewed entries).

Member: pyridoxal 5'-phosphate synthase (glutamine hydrolyzing) (EC 4.3.3.6). Genes: pdxS (EDD29_1889, A0A3N1CSS7)
  aldehydo-D-ribose 5-phosphate + D-glyceraldehyde 3-phosphate + L-glutamine = pyridoxal 5'-phosphate + L-glutamate + phosphate + 3 H2O + H(+) [RHEA:31507]
Member: pyridoxal 5'-phosphate synthase (glutamine hydrolyzing) (EC 4.3.3.6); glutaminase (EC 3.5.1.2). Genes: pdxT (EDD29_1891, A0A3N1CST9)
  aldehydo-D-ribose 5-phosphate + D-glyceraldehyde 3-phosphate + L-glutamine = pyridoxal 5'-phosphate + L-glutamate + phosphate + 3 H2O + H(+) [RHEA:31507]
  L-glutamine + H2O = L-glutamate + NH4(+) [RHEA:15889]
